L-phenylalanine biosynthesis in Planococcus koreensis

Class: Amino-acid biosynthesis. Proteins placed by automatic annotation (unreviewed entries).

Sub-pathway: phenylpyruvate from prephenate
Step 1 of 1: prephenate dehydratase (EC 4.2.1.51). Genes: pheA (HNQ44_002183, A0A7W8CUP6)
  prephenate + H(+) = 3-phenylpyruvate + CO2 + H2O [RHEA:21648]
